# Tryptophan metabolism - Mycobacterium adipatum
KEGG pathway madi00380
Organism: Mycobacterium adipatum (Prokaryotes > Bacteria > Actinomycetota > Mycobacterium)
Genes are placed on KEGG's reference pathway by orthology. The organism may not use every step.
Only part of this genome's gene assignments is listed here.
Class: Metabolism > Amino acid metabolism

## Reactions
2-Amino-3-carboxymuconate semialdehyde => 2-Aminomuconate semialdehyde. 2-Amino-3-carboxymuconate semialdehyde <=> 2-Aminomuconate semialdehyde + CO2 (R04323, EC 4.1.1.45). Catalysed by aminocarboxymuconate-semialdehyde decarboxylase: A7U43_04250, A7U43_14980.
3-Hydroxyanthranilate => Cinnavalininate. 2 3-Hydroxyanthranilate + 4 Oxygen <=> Cinnavalininate + 2 Superoxide + 2 Hydrogen peroxide + 2 H+ (R02670, EC 1.11.1.21, 1.11.1.6). Catalysed by catalase: A7U43_08490, A7U43_08790, A7U43_21350; catalase-peroxidase: A7U43_02500, A7U43_15940.
Indole-3-acetaldehyde => Indole-3-acetate. Indole-3-acetaldehyde + NAD+ + H2O <=> Indole-3-acetate + NADH + H+ (R02678, EC 1.2.1.3). Catalysed by aldehyde dehydrogenase (NAD+): A7U43_01110, A7U43_02320, A7U43_04065, A7U43_07385, A7U43_10170, A7U43_11435, A7U43_15295, A7U43_19710, A7U43_21110, A7U43_26960.
(Indol-3-yl)acetamide => Indole-3-acetate. (Indol-3-yl)acetamide + H2O <=> Indole-3-acetate + Ammonia (R03096, EC 3.5.1.4). Catalysed by amidase: A7U43_12625, A7U43_12765, A7U43_19805.
3-Indoleacetonitrile => (Indol-3-yl)acetamide. (Indol-3-yl)acetamide <=> 3-Indoleacetonitrile + H2O (R04020, EC 4.2.1.84). Catalysed by nitrile hydratase subunit alpha: A7U43_03680, A7U43_27465; nitrile hydratase subunit beta: A7U43_03675, A7U43_27470.
3-Hydroxykynurenamine => 4,8-Dihydroxyquinoline. 3-Hydroxykynurenamine + Oxygen <=> 4,8-Dihydroxyquinoline + Ammonia + Hydrogen peroxide (R04907, EC 1.4.3.4). Catalysed by monoamine oxidase: A7U43_05140, A7U43_22360.
2-Oxoadipate => Glutaryl-CoA. 2-Oxoadipate + CoA + NAD+ <=> Glutaryl-CoA + CO2 + NADH + H+ (R01933, EC 1.2.1.-). Catalysed by dihydrolipoyl dehydrogenase: A7U43_26615.
Crotonoyl-CoA => (S)-3-Hydroxybutanoyl-CoA. (S)-3-Hydroxybutanoyl-CoA <=> Crotonoyl-CoA + H2O (R03026, EC 4.2.1.17). Catalysed by enoyl-CoA hydratase: A7U43_09125, A7U43_11730, A7U43_17395, A7U43_20660; 3-hydroxyacyl-CoA dehydrogenase / enoyl-CoA hydratase / 3-hydroxybutyryl-CoA epimerase: A7U43_07950.
(S)-3-Hydroxybutanoyl-CoA => Acetoacetyl-CoA. (S)-3-Hydroxybutanoyl-CoA + NAD+ <=> Acetoacetyl-CoA + NADH + H+ (R01975, EC 1.1.1.35). Catalysed by 3-hydroxyacyl-CoA dehydrogenase / enoyl-CoA hydratase / 3-hydroxybutyryl-CoA epimerase: A7U43_07950.
Acetoacetyl-CoA => Acetyl-CoA. 2 Acetyl-CoA <=> CoA + Acetoacetyl-CoA (R00238, EC 2.3.1.9). Catalysed by acetyl-CoA C-acetyltransferase: A7U43_01025, A7U43_05675, A7U43_07065, A7U43_07945, A7U43_08430, A7U43_09150, A7U43_10805, A7U43_11065, A7U43_15300, A7U43_21185, A7U43_21285, A7U43_22705, A7U43_24440, A7U43_27805.
5-Hydroxykynurenamine => 4,6-Dihydroxyquinoline. 5-Hydroxykynurenamine + H2O + Oxygen <=> 4,6-Dihydroxyquinoline + Ammonia + Hydrogen peroxide + H2O (R04908, EC 1.4.3.4). Catalysed by monoamine oxidase: A7U43_05140, A7U43_22360.
Serotonin => 5-Hydroxyindoleacetaldehyde. Serotonin + H2O + Oxygen <=> 5-Hydroxyindoleacetaldehyde + Ammonia + Hydrogen peroxide (R02908, EC 1.4.3.4). Catalysed by monoamine oxidase: A7U43_05140, A7U43_22360.
5-Hydroxyindoleacetaldehyde => 5-Hydroxyindoleacetate. 5-Hydroxyindoleacetaldehyde + NAD+ + H2O <=> 5-Hydroxyindoleacetate + H+ + NADH (R04903, EC 1.2.1.3). Catalysed by aldehyde dehydrogenase (NAD+): A7U43_01110, A7U43_02320, A7U43_04065, A7U43_07385, A7U43_10170, A7U43_11435, A7U43_15295, A7U43_19710, A7U43_21110, A7U43_26960.
Melatonin => 6-Hydroxymelatonin. Melatonin + [Reduced NADPH---hemoprotein reductase] + Oxygen <=> 6-Hydroxymelatonin + [Oxidized NADPH---hemoprotein reductase] + H2O (R03629, EC 1.14.14.1). Catalysed by cytochrome P450 / NADPH-cytochrome P450 reductase: A7U43_12955.
Tryptamine => Indole-3-acetaldehyde. Tryptamine + H2O + Oxygen <=> Indole-3-acetaldehyde + Ammonia + Hydrogen peroxide (R02173, EC 1.4.3.4). Catalysed by monoamine oxidase: A7U43_05140, A7U43_22360.
